Pathway: Viral life cycle - HIV-1 - Mycolicibacterium thermoresistibile
KEGG pathway mthn03250
Organism: Mycolicibacterium thermoresistibile (Prokaryotes > Bacteria > Actinomycetota > Mycolicibacterium)
Derived from the reference map by orthology, which does not show that the pathway is active here.
Class: Genetic Information Processing > Information processing in viruses

## Genes
  ppiA (4412656_00013): peptidyl-prolyl isomerase [K03767; EC 5.2.1.8]
